GPC1
Organism: Macaca mulatta

Ligands in cell-cell communication lists:
- APP (Amyloid-beta precursor protein (Fragment)): listed by ConnectomeDB2025; inferred from the human pair; PMID 15084524
- COL18A1: listed by ConnectomeDB2025; inferred from the human pair; PMID 11336704
- LRRTM4: listed by ConnectomeDB2025; inferred from the human pair; PMID 23911103
- SHH: listed by ConnectomeDB2025; inferred from the human pair; PMID 23931997
- SLIT1: listed by ConnectomeDB2025; inferred from the human pair; PMID 10364234
- SLIT2: listed by ConnectomeDB2025; inferred from the human pair; PMID 10364234, 11375980
- TDGF1: listed by ConnectomeDB2025; inferred from the human pair; PMID 12649175
- VEGFA: listed by ConnectomeDB2025; inferred from the human pair; PMID 10196157